A KEGG organism pathway
Organism: Collimonas arenae (Prokaryotes > Bacteria > Betaproteobacteria > Collimonas)
The steps and any description are KEGG's general ones. This genome's genes are matched to them by orthology.

Reaction sequence 1:
1. Pyruvate + Thiamin diphosphate => 2-(alpha-Hydroxyethyl)thiamine diphosphate. Pyruvate + Thiamin diphosphate <=> 2-(alpha-Hydroxyethyl)thiamine diphosphate + CO2 (R00014, EC 1.2.4.1). Catalysed by pyruvate dehydrogenase E1 component: LT85_3585, LT85_4072.
2. 2-(alpha-Hydroxyethyl)thiamine diphosphate + Enzyme N6-(lipoyl)lysine <=> [Dihydrolipoyllysine-residue acetyltransferase] S-acetyldihydrolipoyllysine + Thiamin diphosphate (R03270, EC 1.2.4.1). Catalysed by pyruvate dehydrogenase E1 component: LT85_3585, LT85_4072.
3. [Dihydrolipoyllysine-residue acetyltransferase] S-acetyldihydrolipoyllysine => Acetyl-CoA + Enzyme N6-(dihydrolipoyl)lysine. Acetyl-CoA + Enzyme N6-(dihydrolipoyl)lysine <=> CoA + [Dihydrolipoyllysine-residue acetyltransferase] S-acetyldihydrolipoyllysine (R02569, EC 2.3.1.12). Catalysed by pyruvate dehydrogenase E2 component (dihydrolipoyllysine-residue acetyltransferase): LT85_4071.
* Alternative to steps 1-3: Pyruvate => Acetyl-CoA. Pyruvate + CoA + NAD+ <=> Acetyl-CoA + CO2 + NADH + H+ (R00209, EC 1.2.1.104). Catalysed by pyruvate dehydrogenase E1 component: LT85_3585, LT85_4072; dihydrolipoyl dehydrogenase: LT85_4069, LT85_2893; pyruvate dehydrogenase E2 component (dihydrolipoyllysine-residue acetyltransferase): LT85_4071.
4. Enzyme N6-(dihydrolipoyl)lysine <=> Enzyme N6-(lipoyl)lysine. Enzyme N6-(dihydrolipoyl)lysine + NAD+ <=> Enzyme N6-(lipoyl)lysine + NADH + H+ (R07618, EC 1.8.1.4). Catalysed by dihydrolipoyl dehydrogenase: LT85_4069, LT85_2893.

Reaction sequence 2:
1. Octanoyl-[acp] => [Lipoyl-carrier protein E2]-N6-octanoyl-L-lysine. Octanoyl-[acp] + Lipoyl-carrier protein E2 <=> [Lipoyl-carrier protein E2]-N6-octanoyl-L-lysine + Acyl-carrier protein (R12427, EC 2.3.1.181). Catalysed by lipoyl(octanoyl) transferase: LT85_4772.
2. [Lipoyl-carrier protein E2]-N6-octanoyl-L-lysine => Enzyme N6-(dihydrolipoyl)lysine. [Lipoyl-carrier protein E2]-N6-octanoyl-L-lysine + [Fe-S] cluster scaffold protein carrying a [4Fe-4S]2+ cluster + 2 S-Adenosyl-L-methionine + 2 Reduced [2Fe-2S] ferredoxin + 8 H+ <=> Enzyme N6-(dihydrolipoyl)lysine + [Fe-S] cluster scaffold protein + 2 Hydrogen sulfide + 4 Fe2+ + 2 L-Methionine + 2 5'-Deoxyadenosine + 2 Oxidized [2Fe-2S] ferredoxin (R12423, EC 2.8.1.8). Catalysed by lipoyl synthase: LT85_4771.
3. From the substrate of step 1: Octanoyl-[acp] => [Glycine cleavage system H]-N6-octanoyl-L-lysine. Octanoyl-[acp] + Glycine cleavage system H <=> [Glycine cleavage system H]-N6-octanoyl-L-lysine + Acyl-carrier protein (R12428, EC 2.3.1.181). Catalysed by lipoyl(octanoyl) transferase: LT85_4772.
4. [Glycine cleavage system H]-N6-octanoyl-L-lysine => Dihydrolipoylprotein. [Glycine cleavage system H]-N6-octanoyl-L-lysine + [Fe-S] cluster scaffold protein carrying a [4Fe-4S]2+ cluster + 2 S-Adenosyl-L-methionine + 2 Reduced [2Fe-2S] ferredoxin + 8 H+ <=> Dihydrolipoylprotein + [Fe-S] cluster scaffold protein + 2 Hydrogen sulfide + 4 Fe2+ + 2 L-Methionine + 2 5'-Deoxyadenosine + 2 Oxidized [2Fe-2S] ferredoxin (R12424, EC 2.8.1.8). Catalysed by lipoyl synthase: LT85_4771.

Reaction sequence 3:
1. Glycine + Lipoylprotein <=> [Protein]-S8-aminomethyldihydrolipoyllysine + CO2 (R03425, EC 1.4.4.2). Catalysed by glycine cleavage system P protein (glycine dehydrogenase): LT85_2614.
2. [Protein]-S8-aminomethyldihydrolipoyllysine + Tetrahydrofolate <=> Dihydrolipoylprotein + 5,10-Methylenetetrahydrofolate + Ammonia (R04125, EC 2.1.2.10). Catalysed by glycine cleavage system T protein (aminomethyltransferase): LT85_2613.
3. Dihydrolipoylprotein <=> Lipoylprotein. Dihydrolipoylprotein + NAD+ <=> Lipoylprotein + NADH + H+ (R03815, EC 1.8.1.4). Catalysed by dihydrolipoyl dehydrogenase: LT85_4069, LT85_2893.
4. From the substrate of step 2: Glycine + Tetrahydrofolate => Ammonia + 5,10-Methylenetetrahydrofolate. Glycine + Tetrahydrofolate + NAD+ <=> 5,10-Methylenetetrahydrofolate + Ammonia + CO2 + NADH + H+ (R01221, EC 1.4.1.27). Catalysed by glycine cleavage system P protein (glycine dehydrogenase): LT85_2614; dihydrolipoyl dehydrogenase: LT85_4069, LT85_2893; glycine cleavage system T protein (aminomethyltransferase): LT85_2613; glycine cleavage system H protein: LT85_2615.

Further reactions:
* 2-Oxoglutarate + Thiamin diphosphate => 3-Carboxy-1-hydroxypropyl-ThPP. 2-Oxoglutarate + Thiamin diphosphate <=> 3-Carboxy-1-hydroxypropyl-ThPP + CO2 (R00621, EC 1.2.4.2). Catalysed by 2-oxoglutarate dehydrogenase E1 component: LT85_2895.
* 3-Carboxy-1-hydroxypropyl-ThPP + Enzyme N6-(lipoyl)lysine <=> [Dihydrolipoyllysine-residue succinyltransferase] S-succinyldihydrolipoyllysine + Thiamin diphosphate (R03316, EC 1.2.4.2). Catalysed by 2-oxoglutarate dehydrogenase E1 component: LT85_2895.
* [Dihydrolipoyllysine-residue succinyltransferase] S-glutaryldihydrolipoyllysine => Enzyme N6-(dihydrolipoyl)lysine + Glutaryl-CoA. Glutaryl-CoA + Enzyme N6-(dihydrolipoyl)lysine <=> CoA + [Dihydrolipoyllysine-residue succinyltransferase] S-glutaryldihydrolipoyllysine (R02571, EC 2.3.1.61). Catalysed by 2-oxoglutarate dehydrogenase E2 component (dihydrolipoamide succinyltransferase): LT85_2894.
* [Dihydrolipoyllysine-residue succinyltransferase] S-succinyldihydrolipoyllysine => Succinyl-CoA + Enzyme N6-(dihydrolipoyl)lysine. Succinyl-CoA + Enzyme N6-(dihydrolipoyl)lysine <=> CoA + [Dihydrolipoyllysine-residue succinyltransferase] S-succinyldihydrolipoyllysine (R02570, EC 2.3.1.61). Catalysed by 2-oxoglutarate dehydrogenase E2 component (dihydrolipoamide succinyltransferase): LT85_2894.

Compounds on the reference map, across all species:
CO2; Ammonia; Pyruvate; Acetyl-CoA; 2-Oxoglutarate; Glycine; Thiamin diphosphate; Succinyl-CoA; Tetrahydrofolate; 3-Methyl-2-oxobutanoic acid; 5,10-Methylenetetrahydrofolate; 4-Methyl-2-oxopentanoate; 2-Oxoadipate; Glutaryl-CoA; 2-Methylpropanoyl-CoA; (S)-3-Methyl-2-oxopentanoic acid; [Protein]-S8-aminomethyldihydrolipoyllysine; Octanoyl-CoA; Lipoylprotein; Dihydrolipoate; 3-Methylbutanoyl-CoA; Dihydrolipoylprotein; 2-(alpha-Hydroxyethyl)thiamine diphosphate; 3-Carboxy-1-hydroxypropyl-ThPP; Octanoyl-[acp]; [Dihydrolipoyllysine-residue succinyltransferase] S-glutaryldihydrolipoyllysine; Octanoic acid; Enzyme N6-(lipoyl)lysine; Enzyme N6-(dihydrolipoyl)lysine; 3-Methyl-1-hydroxybutyl-ThPP; [Dihydrolipoyllysine-residue (2-methylpropanoyl)transferase] S-(3-methylbutanoyl)dihydrolipoyllysine; 2-Methyl-1-hydroxypropyl-ThPP; [Dihydrolipoyllysine-residue (2-methylpropanoyl)transferase] S-(2-methylpropanoyl)dihydrolipoyllysine; 2-Methyl-1-hydroxybutyl-ThPP; [Dihydrolipoyllysine-residue (2-methylpropanoyl)transferase] S-(2-methylbutanoyl)dihydrolipoyllysine; (S)-2-Methylbutanoyl-CoA; Lipoyl-AMP; (R)-Lipoate; [Dihydrolipoyllysine-residue succinyltransferase] S-succinyldihydrolipoyllysine; [Dihydrolipoyllysine-residue acetyltransferase] S-acetyldihydrolipoyllysine; [Glycine cleavage system H]-N6-octanoyl-L-lysine; [Lipoyl-carrier protein E2]-N6-octanoyl-L-lysine; Dihydrolipoyl-AMP; 4-Carboxy-1-hydroxybutyryl-ThPP

Name of this pathway: Lipoic acid metabolism - Collimonas arenae
KEGG pathway care00785
Class: Metabolism > Metabolism of cofactors and vitamins

Modules complete in this genome:
* Glycine cleavage system (M00621)
* Pyruvate oxidation, pyruvate => acetyl-CoA (M00307)
* Lipoic acid biosynthesis, plants and bacteria, octanoyl-ACP => dihydrolipoyl-E2/H (M00881)

Related pathways:
* Citrate cycle (TCA cycle); Fatty acid biosynthesis; Glycine, serine and threonine metabolism; Valine, leucine and isoleucine degradation; Lysine degradation; Pyruvate metabolism
